Hexose metabolism in Fervidobacterium ngatamarikiense

Class: Carbohydrate metabolism. Proteins placed by automatic annotation (unreviewed entries).

Member: aldose 1-epimerase (EC 5.1.3.3). Genes: JM64_06760 (A0A172T3Y4)
  alpha-D-glucose = beta-D-glucose [RHEA:10264]
